Protein biosynthesis > organelle machinery > plastidial ribosome > large ribosomal subunit proteome > component psRPL29
Lactuca sativa, MapMan bin assignment (PLAZA 5.0)

Identifier: 17.7.2.1.25
Parent bin: Protein biosynthesis > organelle machinery > plastidial ribosome > large ribosomal subunit proteome

Genes assigned to this bin (1):
- Lsat_1_v5_gn_4_141420
